Protein export - Microbulbifer thermotolerans
KEGG pathway mthd03060
Organism: Microbulbifer thermotolerans (Prokaryotes > Bacteria > other Gammaproteobacteria > Microbulbifer)
Genes are placed on KEGG's reference pathway by orthology. The organism may not use every step.
Class: Genetic Information Processing > Folding, sorting and degradation

The protein export is the active transport of proteins from the cytoplasm to the exterior of the cell, or to the periplasmic compartment in Gram-negative bacteria. The sec dependent pathway is the general protein export system that transports newly synthesized proteins into or across the cell membrane. The translocation channel is formed from a conserved trimeric membrane protein complex, called the Sec61/SecY complex. The twin-arginine translocation (Tat) pathway is another protein transport system that transports folded proteins in bacteria, archaea, and chloroplasts. Many Tat systems comprise three functionally different membrane proteins, TatA, TatB, and TatC, but TatA and TatE seem to have overlapping functions, with TatA having by far the more important role.

Genes
  secY (A3224_02550): preprotein translocase subunit SecY [K03076]
  A3224_02380: preprotein translocase subunit SecE [K03073]
  A3224_03820: preprotein translocase subunit SecG [K03075]
  secD (A3224_11125): preprotein translocase subunit SecD [K03072]
  A3224_11120: preprotein translocase subunit SecF [K03074]
  A3224_07840: preprotein translocase YidC [K03210]
  A3224_16355: membrane protein insertase YidC [K03217]
  secA (A3224_05265): preprotein translocase subunit SecA [K03070; EC 7.4.2.8]
  A3224_14905: preprotein translocase subunit SecB [K03071]
  A3224_06215: signal recognition particle protein [K03106; EC 3.6.5.4]
  ffs (A3224_10765): signal recognition particle sRNA small type [K01983]
  A3224_15785: signal recognition particle-docking protein FtsY [K03110]
  A3224_15555: preprotein translocase subunit TatA [K03116]
  A3224_15550: twin arginine-targeting protein translocase TatB [K03117]
  A3224_15545: twin-arginine protein translocation system subunit TatC [K03118]
  A3224_06430: S26 family signal peptidase [K03100; EC 3.4.21.89]
  A3224_02720: signal peptidase II [K03101; EC 3.4.23.36]
